Organism: Xenopus tropicalis

Inferred computationally, by protein orthology, from the curated human pathway; names of forms and residue numbers follow that pathway's proteins.

Steps (the source gives no order):

(1) 1/3-PP-IP5 transports from the cytosol to the nucleus
Inputs: 1/3-PP-IP5 [cytosol]
Outputs: 1/3-PP-IP5 [nucleoplasm]
Catalysed by: Nuclear Pore Complex (NPC) [nuclear envelope], narrow pore channel activity
Where:
  1/3-PP-IP5 = any of 1-PP-IP5, 3-PP-IP5
  1-PP-IP5 = 1-diphospho-1D-myo-inositol 2,3,4,5,6-pentakisphosphate(13-)
  3-PP-IP5 = 3-diphospho-1D-myo-inositol 1,2,4,5,6-pentakisphosphate(13-)
  Nuclear Pore Complex (NPC) = complex of 16 SEH1L-2, 8 NUP98-4, 16 NUP188, 32 NDC1, 32 Nup93 complex, 8 AAAS(1-546), 32 NUP88, 8 NUP153, 16 Ghost homologue of POM121, 32 Nup107-160 complex, 32 Nup62 Complex, 16 nup42, 16 TPR, 8 RANBP2, 16 Ghost homologue of NUP210, 8 NUP214, 48 RAE1, 32 NUP50
  Nup93 complex = complex of NUP35, NUP205, NUP155, NUP93
  Nup107-160 complex = complex of NUP37, NUP43, NUP85, SEC13, NUP98-5, Ghost homologue of NUP160, NUP133, SEH1L-1, NUP107
  Nup62 Complex = complex of NUP62, NUP54, NUP58-1
PMID: 11502751, 17412958
Follows, from another pathway: IP6 is phosphorylated to 1-PP-IP5 by PPIP5K1/2 in the cytosol; (PP)2-IP4 is dephosphorylated to 1/3-PP-IP5 by NUDT(1) in the cytosol
Leads on, in another pathway, to: 1-PP-IP5 is phosphorylated to 1,5-(PP)2-IP4 by IP6K1/2 in the nucleus

(2) IP6 transports from the cytosol to the nucleus
Inputs: IP6 [cytosol]
Outputs: IP6 [nucleoplasm]
Catalysed by: Nuclear Pore Complex (NPC) [nuclear envelope], narrow pore channel activity
Where:
  IP6 = myo-inositol hexakisphosphate(12-)
PMID: 11502751
Follows, from another pathway: I(1,3,4,5,6)P5 is phosphorylated to IP6 by IPPK in the cytosol; 5-PP-IP5 is dephosphorylated to IP6 by NUDT(1) in the cytosol; 1/3 PP-IP5 is dephosphorylated to IP6 by NUDT(1) in the cytosol
Leads on, in another pathway, to: IP6 is phosphorylated to 5-PP-IP5 by IP6K1/2 in the nucleus

Genes (26): aaas, ndc1, nup107, nup133, nup153, nup155, nup188, nup205, nup214, nup35, nup37, nup42, nup43, nup50, nup54, nup58, nup62, nup85, nup88, nup93, nup98, rae1, ranbp2, sec13, seh1l, tpr

Name of the pathway: IP6 and IP7 transport between cytosol and nucleus
Reactome R-XTR-1855229; GO: myo-inositol phosphate transport (GO:0033271)

Parent pathway: Inositol phosphate metabolism

PMID: 11502751, 17412958